Oxidative Phosphorylation in Microbacterium sp. No. 7
Subsystem of KBase model GCF_001314225.1, a genome-scale metabolic model of Microbacterium sp. No. 7. It holds 10 reactions and 18 genes.
The model file names no subsystems; reactions are grouped by the subsystem or pathway that their identifiers have in BiGG, VMH, KEGG or MetaCyc, so a group may be only a fragment of its pathway.

- 2 H+ [cytosol] + H2 [cytosol] + Ubiquinone-8 [cytosol] => 2 H+ [extracellular space] + Ubiquinol-8 [cytosol]. hydrogenase (ubiquinone-8: 2 protons) (EC 1.18.99.1), encoded by AOA12_RS10035 and AOA12_RS05595.
- FADH2 + Ubiquinone-8 => FAD + H+ + Ubiquinol-8 in the cytosol. succinate dehyrdogenase, encoded by (AOA12_RS07580 and AOA12_RS05145 and AOA12_RS05140) or AOA12_RS05155 or AOA12_RS05150.
- NADH + H+ + 2-Demethylmenaquinone 8 => NAD + 2-Demethylmenaquinol 8 in the cytosol. quinone reductase (EC 1.6.5.2, 1.6.5.3), encoded by AOA12_RS07825.
- NADH [cytosol] + NADP [cytosol] + 2 H+ [extracellular space] <=> NAD [cytosol] + NADPH [cytosol] + 2 H+ [cytosol]. NAD(P) transhydrogenase (EC 1.6.1.1), encoded by AOA12_RS18500 and AOA12_RS18505.
- L-Lactate + Ubiquinone-8 => Pyruvate + Ubiquinol-8 in the cytosol. lactate oxidation (EC 1.1.2.3), encoded by AOA12_RS19330 and AOA12_RS05850.
- 2 H+ [cytosol] + Nitrate [cytosol] + Ubiquinol-8 [cytosol] => H2O [cytosol] + 2 H+ [extracellular space] + Nitrite [cytosol] + Ubiquinone-8 [cytosol]. Nitrate reductase (Ubiquinol-8) (EC 1.7.99.4), encoded by AOA12_RS19220 and AOA12_RS10455.
- 2 H+ [cytosol] + Nitrate [cytosol] + Menaquinol 8 [cytosol] <=> H2O [cytosol] + 2 H+ [extracellular space] + Nitrite [cytosol] + Menaquinone 8 [cytosol]. Nitrate reductase (Menaquinol-8), encoded by AOA12_RS02205 or (AOA12_RS19220 and AOA12_RS10455).
- NADH + H+ + Menaquinone 8 => NAD + Menaquinol 8 in the cytosol. NADH dehydrogenase (menaquinone-8 & 0 protons) (EC 1.6.5.3), encoded by AOA12_RS07825.
- 0.5 O2 [cytosol] + 2 H+ [cytosol] + Menaquinol 8 [cytosol] => H2O [cytosol] + 2 H+ [extracellular space] + Menaquinone 8 [cytosol]. cytochrome oxidase bd (menaquinol-8: 2 protons), encoded by AOA12_RS12870 or AOA12_RS05595 or AOA12_RS12865 or AOA12_RS05590 or AOA12_RS05155.
- L-Lactate + Menaquinone 8 => Pyruvate + Menaquinol 8 in the cytosol. L-Lactate dehydrogenase (menaquinone) (EC 1.1.2.3), encoded by AOA12_RS19330 and AOA12_RS05850.

Genes: AOA12_RS10035, AOA12_RS05595, AOA12_RS07580, AOA12_RS05145, AOA12_RS05140, AOA12_RS05155, AOA12_RS05150, AOA12_RS07825, AOA12_RS18500, AOA12_RS18505, AOA12_RS19330, AOA12_RS05850, AOA12_RS02205, AOA12_RS19220, AOA12_RS10455, AOA12_RS12870, AOA12_RS12865, AOA12_RS05590